Gluconeogenesis in Collinsella stercoris DSM 13279

Class: Carbohydrate biosynthesis. Proteins placed by automatic annotation (unreviewed entries).

Member: glucose-6-phosphate isomerase (EC 5.3.1.9). Genes: pgi (COLSTE_00826, B6G9T5)
  alpha-D-glucose 6-phosphate = beta-D-fructose 6-phosphate [RHEA:11816]
Member: triose-phosphate isomerase (EC 5.3.1.1). Genes: tpiA (COLSTE_00897, B6GA06), tpiA (COLSTE_02506, B6GEG1)
  D-glyceraldehyde 3-phosphate = dihydroxyacetone phosphate [RHEA:18585]
Member: phosphoenolpyruvate carboxykinase (ATP) (EC 4.1.1.49). Genes: pckA (COLSTE_00810, B6G9R9)
  oxaloacetate + ATP = phosphoenolpyruvate + ADP + CO2 [RHEA:18617]
